EMBL GEMs Nocardia jiangxiensis NBRC 101359: Histidine metabolism
Organism: Nocardia jiangxiensis NBRC 101359
15 reactions and 20 genes.
The model file names no subsystems; reactions are grouped by the subsystem or pathway that their identifiers have in BiGG, VMH, KEGG or MetaCyc, so a group may be only a fragment of its pathway.

1. Allantoate amidinohydrolase  reversible (ALLTAHr), EC 3.5.3.4
   Allantoate + H2O <=> (-)-Ureidoglycolate + Urea  (cytosol)
   Genes: WP_040831758.1 or WP_051193002.1

2. Phosphoribosylpyrophosphate synthetase (PRPPS), EC 2.7.6.1
   ATP + Alpha-D-Ribose 5-phosphate <=> AMP + H+ + 5-Phospho-alpha-D-ribose 1-diphosphate  (cytosol)
   Genes: WP_040827917.1

3. ATP phosphoribosyltransferase (ATPPRT), EC 2.4.2.17
   ATP + 5-Phospho-alpha-D-ribose 1-diphosphate => Diphosphate + 1-(5-Phosphoribosyl)-ATP  (cytosol)
   Genes: WP_040824189.1

4. Phosphoribosyl-ATP pyrophosphatase (PRATPP), EC 3.6.1.31
   H2O + 1-(5-Phosphoribosyl)-ATP => H+ + Diphosphate + 1-(5-Phosphoribosyl)-AMP  (cytosol)
   Genes: WP_040824192.1

5. Phosphoribosyl-AMP cyclohydrolase (PRAMPC), EC 3.5.4.19
   H2O + 1-(5-Phosphoribosyl)-AMP => 1-(5-Phosphoribosyl)-5-[(5-phosphoribosylamino)methylideneamino]imidazole-4-carboxamide  (cytosol)
   Genes: WP_040821516.1

6. 1-(5-phosphoribosyl)-5-[(5-phosphoribosylamino)methylideneamino)imidazole-4-carboxamide isomerase (PRMICI), EC 5.3.1.16
   1-(5-Phosphoribosyl)-5-[(5-phosphoribosylamino)methylideneamino]imidazole-4-carboxamide <=> 5-[(5-phospho-1-deoxyribulos-1-ylamino)methylideneamino]-1-(5-phosphoribosyl)imidazole-4-carboxamide  (cytosol)
   Genes: WP_040821272.1

7. Imidazole-glycerol-3-phosphate synthase (IG3PS), EC 4.1.3.-
   L-Glutamine + 5-[(5-phospho-1-deoxyribulos-1-ylamino)methylideneamino]-1-(5-phosphoribosyl)imidazole-4-carboxamide => 5-Amino-1-(5-Phospho-D-ribosyl)imidazole-4-carboxamide + D-erythro-1-(Imidazol-4-yl)glycerol 3-phosphate + L-Glutamate + H+  (cytosol)
   Genes: WP_040821274.1

8. Imidazoleglycerol-phosphate dehydratase (IGPDH), EC 4.2.1.19
   D-erythro-1-(Imidazol-4-yl)glycerol 3-phosphate => H2O + 3-(Imidazol-4-yl)-2-oxopropyl phosphate  (cytosol)
   Genes: WP_040821509.1

9. Histidinol-phosphate transaminase (HSTPT), EC 2.6.1.9
   L-Glutamate + 3-(Imidazol-4-yl)-2-oxopropyl phosphate => 2-Oxoglutarate + L-Histidinol phosphate  (cytosol)
   Genes: WP_040817343.1 or WP_040828647.1 or WP_083895548.1 or WP_085997696.1

10. Histidinol-phosphatase (HISTP), EC 3.1.3.15
   H2O + L-Histidinol phosphate => L-Histidinol + Phosphate  (cytosol)
   Genes: WP_040827018.1

11. Histidinol dehydrogenase (HISTD), EC 1.1.1.23
   H2O + L-Histidinol + 2 NAD+ => 3 H+ + L-Histidine + 2 NADH  (cytosol)
   Genes: WP_040821264.1 or WP_083896370.1

12. Histidase r (HISDr), EC 4.3.1.3
   L-Histidine => Ammonium + Urocanate  (cytosol)
   Genes: WP_040831480.1

13. Urocanase (URCN), EC 4.2.1.49
   H2O + Urocanate => 4-Imidazolone-5-propanoate  (cytosol)
   Genes: WP_040831485.1

14. Imidazolonepropionase (IZPN), EC 3.5.2.7
   H2O + 4-Imidazolone-5-propanoate => H+ + N-Formimidoyl-L-glutamate  (cytosol)
   Genes: WP_040831486.1

15. Formimidoylglutamase (FGLU), EC 3.5.3.8
   H+ + H2O + N-Formimidoyl-L-glutamate => L-Glutamate + Formamide  (cytosol)
   Genes: WP_051194471.1

Genes: WP_040831758.1, WP_051193002.1, WP_040824189.1, WP_051194471.1, WP_040831480.1, WP_040821264.1, WP_083896370.1, WP_040827018.1, WP_040817343.1, WP_040828647.1, WP_083895548.1, WP_085997696.1, WP_040821274.1, WP_040821509.1, WP_040831486.1, WP_040821516.1, WP_040824192.1, WP_040821272.1, WP_040827917.1, WP_040831485.1